Organism: Arthrobacter cheniae. Proteins placed by automatic annotation (unreviewed entries).

Member. Genes: D6T63_10950 (A0A3A5M6D7)
  1,2-di-(9Z-octadecenoyl)-sn-glycero-3-cytidine-5'-diphosphate + 1D-myo-inositol 3-phosphate = 1,2-di-(9Z-octadecenoyl)-sn-glycero-3-phospho-(1D-myo-inositol-3-phosphate) + CMP + H(+) [RHEA:61216]
  a CDP-1,2-diacyl-sn-glycerol + 1D-myo-inositol 3-phosphate = a 1,2-diacyl-sn-glycero-3-phospho-(1D-myo-inositol-3-phosphate) + CMP + H(+) [RHEA:60504]

Pathway: phosphatidylinositol phosphate biosynthesis (phospholipid metabolism) in Arthrobacter cheniae.
